EMBL GEMs Thermogemmatispora carboxidivorans PM5: Murein Recycling
Organism: Thermogemmatispora carboxidivorans PM5
13 reactions and 13 genes.
The model file names no subsystems; reactions are grouped by the subsystem or pathway that their identifiers have in BiGG, VMH, KEGG or MetaCyc, so a group may be only a fragment of its pathway.

1. Tripeptide (LalaDgluMdap) transport via ABC system (periplasm)
   ATP [cytosol] + H2O [cytosol] + L-alanine-D-glutamate-meso-2,6-diaminoheptanedioate [periplasm] -> L-alanine-D-glutamate-meso-2,6-diaminoheptanedioate [cytosol] + ADP [cytosol] + H+ [cytosol] + Phosphate [cytosol]
   Genes: WP_052888546.1 and WP_052888548.1 and WP_081839170.1 and WP_081839171.1 and WP_081839240.1

2. L-alanyl-gamma-D-glutamyl-meso-diaminopimelate hydrolase
   L-alanine-D-glutamate-meso-2,6-diaminoheptanedioate + H2O -> Meso-2,6-Diaminoheptanedioate + L-alanine-D-glutamate  (cytosol)

3. L-alanyl-gamma-glutamate epimerase, EC 5.1.1.20
   L-alanine-D-glutamate <-> L-alanine-L-glutamate  (cytosol)
   Genes: WP_081839219.1

4. L-alanyl-gamma-L-glutamate peptidase, EC 3.4.13.18
   L-alanine-L-glutamate + H2O -> L-Alanine + L-Glutamate  (cytosol)
   Genes: WP_081838625.1

5. D-alanine-D-alanine dipeptidase, EC 3.4.13.22
   D-Alanyl-D-alanine + H2O -> 2 D-Alanine  (cytosol)
   Genes: WP_081839159.1

6. Murein D,D-endopeptidase (murein4px4p) (periplasm)
   H2O + Two disacharide linked murein units, tetrapeptide corsslinked tetrapeptide (A2pm->D-ala) (middle of chain) -> Two linked disacharide tetrapeptide murein units (uncrosslinked, middle of chain)  (periplasm)

7. Murein lytic transglycosylase (murein4p4p) (periplasm)
   Two linked disacharide tetrapeptide murein units (uncrosslinked, middle of chain) -> 2 N-Acetyl-D-glucosamine(anhydrous)N-Acetylmuramyl-tetrapeptide  (periplasm)
   Genes: WP_052887616.1

8. GlcNAc-anhMurNAc tetrapeptide transport in via proton symport (periplasm)
   N-Acetyl-D-glucosamine(anhydrous)N-Acetylmuramyl-tetrapeptide [periplasm] + H+ [periplasm] -> N-Acetyl-D-glucosamine(anhydrous)N-Acetylmuramyl-tetrapeptide [cytosol] + H+ [cytosol]

9. N-Acetyl-D-glucosamine(anhydrous)N-Acetylmuramyl-tetrapeptide beta -1,4-N-acetylglucosaminidase
   N-Acetyl-D-glucosamine(anhydrous)N-Acetylmuramyl-tetrapeptide + H2O -> N-Acetyl-D-glucosamine + 1,6-anhydrous-N-Acetylmuramyl-tetrapeptide  (cytosol)
   Genes: WP_052888202.1 or WP_052889321.1 or WP_081838705.1

10. N-acetylglucosamine kinase, EC 2.7.1.59
   N-Acetyl-D-glucosamine + ATP -> N-Acetyl-D-glucosamine 6-phosphate + ADP + H+  (cytosol)
   Genes: WP_052889293.1

11. Anhydrous-N-Acetylmuramyl-tetrapeptide amidase
   1,6-anhydrous-N-Acetylmuramyl-tetrapeptide + H2O -> L-alanine-D-glutamate-meso-2,6-diaminoheptanedioate-D-alanine + 1,6-anhydrous-N-Acetylmuramate  (cytosol)

12. Tetrapeptide L,D-carboxypeptidase
   L-alanine-D-glutamate-meso-2,6-diaminoheptanedioate-D-alanine + H2O -> L-alanine-D-glutamate-meso-2,6-diaminoheptanedioate + D-Alanine  (cytosol)

13. 1,6-anhydrous-N-Acetylmuramate kinase
   1,6-anhydrous-N-Acetylmuramate + ATP + H2O -> N-acetylmuramate 6-phosphate + ADP + H+  (cytosol)

Genes: WP_052888546.1, WP_052888548.1, WP_081839170.1, WP_081839171.1, WP_081839240.1, WP_052889293.1, WP_052888202.1, WP_052889321.1, WP_081838705.1, WP_081839159.1, WP_081839219.1, WP_081838625.1, WP_052887616.1